Gut microbiome atlas model msp_1831: Porphyrin and chlorophyll metabolism
Organism: unclassified Lachnospiraceae (metagenomic species pangenome msp_1831)
15 reactions.
The model file names no subsystems; reactions are grouped by the subsystem or pathway that their identifiers have in BiGG, VMH, KEGG or MetaCyc, so a group may be only a fragment of its pathway.

1. 5-Aminolevulinate hydro-lyase(adding 5-aminolevulinate and (rxn00029), EC 4.2.1.24
   2 5-Aminolevulinate -> 2 H2O + H+ + Porphobilinogen  (cytosol)

2. Porphobilinogen ammonia-lyase (polymerizing) (rxn00060), EC 2.5.1.61, 4.3.1.8
   H2O + 4 Porphobilinogen -> 4 NH3 + Hydroxymethylbilane  (cytosol)

3. Hydroxymethylbilane hydro-lyase(cyclizing) (rxn02264), EC 4.2.1.75
   Hydroxymethylbilane <-> H2O + UroporphyrinogenIII  (cytosol)

4. Protoporphyrin ferro-lyase (rxn00224), EC 4.99.1.1
   Protoporphyrin + Fe2+ -> Heme + 2 H+  (cytosol)

5. (S)-4-Amino-5-oxopentanoate 4,5-aminomutase (rxn01629), EC 5.4.3.8
   5-Aminolevulinate <-> L-Glutamate1-semialdehyde  (cytosol)

6. L-glutamate-semialdehyde: NADP+ (rxn06591), EC 1.2.1.70
   NADPH + H+ + L-Glutamyl-tRNA-Glu <-> NADP + L-Glutamate1-semialdehyde + tRNA-Glu  (cytosol)

7. L-Glutamate:tRNA(Glu) ligase (AMP-forming) (rxn06937), EC 6.1.1.17, 6.1.1.24
   ATP + L-Glutamate + H+ + tRNA-Glu -> PPi + AMP + L-Glutamyl-tRNA-Glu  (cytosol)

8. Coproporphyrinogen:oxygen oxidoreductase(decarboxylating) (rxn02303), EC 1.3.3.3
   O2 + 2 H+ + CoproporphyrinogenIII -> 2 H2O + 2 CO2 + ProtoporphyrinogenIX  (cytosol)

9. coproporphyrinogen-III:S-adenosyl-L-methionine (rxn04704), EC 1.3.99.22
   2 S-Adenosyl-L-methionine + CoproporphyrinogenIII <-> 2 CO2 + 2 L-Methionine + ProtoporphyrinogenIX + 2 5'-Deoxyadenosine  (cytosol)

10. Nicotinate-nucleotide:dimethylbenzimidazole (rxn02897), EC 2.4.2.21
   Nicotinate ribonucleotide + Dimethylbenzimidazole <-> H+ + Niacin + alpha-Ribazole 5'-phosphate  (cytosol)

11. alpha-ribazole 5-phosphate phosphatase (rxn03150), EC 3.1.3.73
   H2O + alpha-Ribazole 5'-phosphate -> Phosphate + H+ + alpha-Ribazole  (cytosol)

12. L-threonine-O-3-phosphate carboxy-lyase (rxn04385), EC 4.1.1.81
   H+ + L-Threonine phosphate -> CO2 + (R)-1-Aminopropan-2-yl phosphate  (cytosol)

13. cob(I)alamin adenosyltransferase (rxn08194), EC 2.5.1.17
   ATP + Cbl <-> Calomide + Triphosphate  (cytosol)

14. ATP:cob(I)yrinic acid-a,c-diamide Cobeta-adenosyltransferase (rxn03535), EC 2.5.1.17
   Triphosphate + Adenosyl cobyrinate diamide -> ATP + Cob(I)yrinate diamide  (cytosol)

15. ATP:cobinamide Cobeta-adenosyltransferase (rxn05029), EC 2.5.1.17
   Triphosphate + Adenosyl cobinamide -> ATP + Cobinamide  (cytosol)